Organism: Tarenaya hassleriana
Source: MapMan bin assignment (PLAZA 5.0)

Genes assigned to this bin (5):
THA.LOC104815636, THA.LOC104817666, THA.LOC104813417, THA.LOC104817653, THA.LOC104809146

MapMan bin: Protein biosynthesis > translation initiation > Pre-Initiation Complex (PIC) module > eIF1 PIC assembly factor activity > assembly factor (eIF1)
Identifier: 17.4.1.1.1
Parent bin: Protein biosynthesis > translation initiation > Pre-Initiation Complex (PIC) module > eIF1 PIC assembly factor activity
